Organism: Tarenaya hassleriana
Source: MapMan bin assignment (PLAZA 5.0)

Genes assigned to this bin (22):
THA.LOC104827399, THA.LOC104814273, THA.LOC104804268, THA.LOC104816431, THA.LOC104821135, THA.LOC104802375, THA.LOC104798536, THA.LOC104800762, THA.LOC104826258, THA.LOC104814691, THA.LOC104812457, THA.LOC104798535, THA.LOC104826384, THA.LOC104812458, THA.LOC104803150, THA.LOC104806207, THA.LOC104811295, THA.LOC104804333, THA.LOC104813863, THA.LOC104809977, THA.LOC104812895, THA.LOC104808196

MapMan bin: Solute transport > carrier-mediated transport > MFS superfamily > anion transporter (Fabaceae-N70)
Identifier: 24.2.2.16
Parent bin: Solute transport > carrier-mediated transport > MFS superfamily
